GDP-L-fucose biosynthesis via de novo pathway in Sideroxydans lithotrophicus ES-1

Class: Nucleotide-sugar biosynthesis. Proteins placed by automatic annotation (unreviewed entries).

Sub-pathway: GDP-L-fucose from GDP-alpha-D-mannose
Step 2 of 2: GDP-L-fucose synthase (EC 1.1.1.271). Genes: fcl (Slit_2901, D5CQA5)
  GDP-beta-L-fucose + NADP(+) = GDP-4-dehydro-alpha-D-rhamnose + NADPH + H(+) [RHEA:18885]
